Murein Biosynthesis in Actinoplanes derwentensis DSM 43941
Subsystem of EMBL GEMs Actinoplanes derwentensis DSM 43941, a genome-scale metabolic model of Actinoplanes derwentensis DSM 43941. It holds 11 reactions and 8 genes.
The model file names no subsystems; reactions are grouped by the subsystem or pathway that their identifiers have in BiGG, VMH, KEGG or MetaCyc, so a group may be only a fragment of its pathway.

1. Murein D,D-carboxypeptidase (murein5p3p) (periplasm) (MDDCP5pp), EC 3.4.16.4
   H2O + Two linked disacharide pentapeptide and tripeptide murein units (uncrosslinked, middle of chain) -> D-Alanine + Two linked disacharide tetrapeptide and tripeptide murein units (uncrosslinked, middle of chain)  (periplasm)
   Genes: WP_092541214.1 or WP_092551593.1

2. Murein polymerizing transglycosylase (MPTG)
   2 Undecaprenyl-diphospho-N-acetylmuramoyl-(N-acetylglucosamine)-L-ala-D-glu-meso-2,6-diaminopimeloyl-D-ala-D-ala [cytosol] -> 2 H+ [cytosol] + 2 Undecaprenyl diphosphate [cytosol] + Two linked disacharide pentapeptide murein units (uncrosslinked, middle of chain) [periplasm]
   Genes: WP_092547502.1 or WP_092550125.1 or WP_092550370.1 or WP_092551239.1 or (WP_092547502.1 and WP_092550343.1) or (WP_092550343.1 and WP_092550370.1)

3. Murein crosslinking transpeptidase 1A:(A2pm->D-ala) (periplasm) (MCTP1App)
   Two linked disacharide pentapeptide murein units (uncrosslinked, middle of chain) -> D-Alanine + Two disacharide linked murein units, pentapeptide crosslinked tetrapeptide (A2pm->D-ala) (middle of chain)  (periplasm)
   Genes: WP_092547502.1 or WP_092550370.1 or WP_092553183.1

4. Murein D,D-carboxypeptidase (murein5px4p) (periplasm) (MDDCP1pp), EC 3.4.16.4
   H2O + Two disacharide linked murein units, pentapeptide crosslinked tetrapeptide (A2pm->D-ala) (middle of chain) -> D-Alanine + Two disacharide linked murein units, tetrapeptide corsslinked tetrapeptide (A2pm->D-ala) (middle of chain)  (periplasm)
   Genes: WP_092541214.1 or WP_092551593.1

5. Murein crosslinking transpeptidase 1B:(A2pm->A2pm) (periplasm) (MCTP1Bpp)
   Two linked disacharide pentapeptide murein units (uncrosslinked, middle of chain) -> D-Alanyl-D-alanine + Two disacharide linked murein units, pentapeptide corsslinked tripeptide (A2pm->A2pm) (middle of chain)  (periplasm)
   Genes: WP_092547502.1 or WP_092550370.1 or WP_092553183.1

6. Murein L,D-carboxypeptidase (murein5px3p) (periplasm) (MLDCP3App), EC 3.4.17.13
   H2O + Two disacharide linked murein units, pentapeptide corsslinked tripeptide (A2pm->A2pm) (middle of chain) -> D-Alanyl-D-alanine + Two disacharide linked murein units, tripeptide crosslinked tripeptide (A2pm->A2pm) (middle of chain)  (periplasm)

7. Murein D,D-carboxypeptidase (murein5p5p) (periplasm) (MDDCP3pp), EC 3.4.16.4
   H2O + Two linked disacharide pentapeptide murein units (uncrosslinked, middle of chain) -> D-Alanine + Two linked disacharide pentapeptide and tetrapeptide murein units (uncrosslinked, middle of chain)  (periplasm)
   Genes: WP_092541214.1 or WP_092551593.1

8. Murein D,D-carboxypeptidase (murein5p4p) (periplasm) (MDDCP4pp), EC 3.4.16.4
   H2O + Two linked disacharide pentapeptide and tetrapeptide murein units (uncrosslinked, middle of chain) -> D-Alanine + Two linked disacharide tetrapeptide murein units (uncrosslinked, middle of chain)  (periplasm)
   Genes: WP_092541214.1 or WP_092551593.1

9. Murein polymerizing transglycosylase 2 (three linked units) (MPTG2)
   Undecaprenyl-diphospho-N-acetylmuramoyl-(N-acetylglucosamine)-L-ala-D-glu-meso-2,6-diaminopimeloyl-D-ala-D-ala [cytosol] + Two linked disacharide pentapeptide murein units (uncrosslinked, middle of chain) [periplasm] -> H+ [cytosol] + Undecaprenyl diphosphate [cytosol] + Three linked disacharide pentapeptide murein units (uncrosslinked, middle of chain) [periplasm]
   Genes: WP_092547502.1 or WP_092550370.1 or (WP_092547502.1 and WP_092550343.1) or (WP_092550343.1 and WP_092550370.1)

10. Murein crosslinking transpeptidase 1A:(A2pm->D-ala) (periplasm) (MCTP2App)
   Three linked disacharide pentapeptide murein units (uncrosslinked, middle of chain) -> 2 D-Alanine + Three disacharide linked murein units (pentapeptide crosslinked tetrapeptide (A2pm->D-ala) tetrapeptide corsslinked tetrapeptide (A2pm->D-ala)) (middle of chain)  (periplasm)
   Genes: WP_092547502.1 or WP_092550370.1 or WP_092553183.1

11. Murein D,D-carboxypeptidase (murein5px4px4p) (periplasm) (MDDCP2pp), EC 3.4.16.4
   H2O + Three disacharide linked murein units (pentapeptide crosslinked tetrapeptide (A2pm->D-ala) tetrapeptide corsslinked tetrapeptide (A2pm->D-ala)) (middle of chain) -> D-Alanine + Three disacharide linked murein units (tetrapeptide crosslinked tetrapeptide (A2pm->D-ala) & tetrapeptide corsslinked tetrapeptide (A2pm->D-ala)) (middle of chain)  (periplasm)
   Genes: WP_092541214.1 or WP_092551593.1